# Protein translocation > nucleus > nucleocytoplasmic transport > nuclear pore complex (NPC) > central subcomplex > nucleoporin (NUP58)

Organism: Carica papaya
Source: MapMan bin assignment (PLAZA 5.0)

Genes assigned to this bin (1):
- Cpa.g.c44085

Identifier: 23.5.1.1.6.3
Parent bin: Protein translocation > nucleus > nucleocytoplasmic transport > nuclear pore complex (NPC) > central subcomplex
